TIMM13: predicted functional interactions
Reactome functional interaction network. Organism: Homo sapiens.

TIMM13 has a predicted functional interaction (classifier score) with CHCHD4 (0.99), DNAJC19 (0.92), IST1 (0.91), MTX1 (0.92), MTX2 (0.92), PAM16 (0.92), TIMM10 (0.97), TIMM17B (0.89), TIMM22 (0.96), TIMM23 (0.92), TIMM44 (0.93), TIMM50 (0.97), TIMM9 (0.96), TOMM22 (0.90), TOMM40 (0.90).